Propanoate metabolism in Lelliottia amnigena
Subsystem of Lelliottia_amnigena_S18_bc18_testmultiplegenomes (TheMEMOLab/SalmonMicrobialGenomeAtlas_SMGA), a genome-scale metabolic model of Lelliottia amnigena. It holds 8 reactions and 21 genes.
The model file names no subsystems; reactions are grouped by the subsystem or pathway that their identifiers have in BiGG, VMH, KEGG or MetaCyc, so a group may be only a fragment of its pathway.

1. Propionyladenylate CoA propionyltransferase (R_rxn00675), EC 6.2.1.1, 6.2.1.17
   Coenzyme A + Propinol adenylate => H+ + AMP + Propanoyl-CoA  (cytosol)
   Genes: Lelliottia_amnigena_S18_bc18__testmultiplegenomes.RAST.CDS.3173

2. propanoyl CoA phosphate propanoyltransferase (R_rxn00670), EC 2.3.1.-, 2.3.1.222, 2.3.1.8
   Phosphate + Propanoyl-CoA <=> Coenzyme A + Propanoyl phosphate  (cytosol)
   Genes: Lelliottia_amnigena_S18_bc18__testmultiplegenomes.RAST.CDS.1294

3. ATP propanoate phosphotransferase (R_rxn00985), EC 2.7.2.1, 2.7.2.15
   ATP + Propionate (n-C3:0) <=> ADP + Propanoyl phosphate  (cytosol)
   Genes: Lelliottia_amnigena_S18_bc18__testmultiplegenomes.RAST.CDS.2147

4. propanoyl CoA formate C propanoyltransferase (R_rxn04794), EC 2.3.1.-, 2.3.1.54
   Coenzyme A + 2-Oxobutanoate <=> Formate + Propanoyl-CoA  (cytosol)
   Genes: (Lelliottia_amnigena_S18_bc18__testmultiplegenomes.RAST.CDS.2145 or Lelliottia_amnigena_S18_bc18__testmultiplegenomes.RAST.CDS.4306 or Lelliottia_amnigena_S18_bc18__testmultiplegenomes.RAST.CDS.4305 or Lelliottia_amnigena_S18_bc18__testmultiplegenomes.RAST.CDS.4405 or Lelliottia_amnigena_S18_bc18__testmultiplegenomes.RAST.CDS.2146) or (Lelliottia_amnigena_S18_bc18__testmultiplegenomes.RAST.CDS.2145 or Lelliottia_amnigena_S18_bc18__testmultiplegenomes.RAST.CDS.2146)

5. glycerone phosphate phosphate lyase methylglyoxal forming (R_rxn00748), EC 4.2.3.3
   Dihydroxyacetone phosphate => Phosphate + Methylglyoxal  (cytosol)
   Genes: Lelliottia_amnigena_S18_bc18__testmultiplegenomes.RAST.CDS.4476

6. R02528 (R_rxn01832), EC 1.1.1.-
   H+ + Nicotinamide adenine dinucleotide phosphate - reduced + Methylglyoxal <=> Nicotinamide adenine dinucleotide phosphate + Acetol cytosol  (cytosol)
   Genes: Lelliottia_amnigena_S18_bc18__testmultiplegenomes.RAST.CDS.2029

7. Propane 1 3 diol NAD plus 1 oxidoreductase (R_rxn01710), EC 1.1.1.1, 1.1.1.202
   H+ + Nicotinamide adenine dinucleotide - reduced + Propanal <=> Nicotinamide adenine dinucleotide + 1-Propanol  (cytosol)
   Genes: Lelliottia_amnigena_S18_bc18__testmultiplegenomes.RAST.CDS.4808 or Lelliottia_amnigena_S18_bc18__testmultiplegenomes.RAST.CDS.2251 or Lelliottia_amnigena_S18_bc18__testmultiplegenomes.RAST.CDS.4809 or Lelliottia_amnigena_S18_bc18__testmultiplegenomes.RAST.CDS.3022 or Lelliottia_amnigena_S18_bc18__testmultiplegenomes.RAST.CDS.476 or Lelliottia_amnigena_S18_bc18__testmultiplegenomes.RAST.CDS.477

8. 2S 3R 3 Hydroxybutane 1 2 3 tricarboxylate hydro lyase (R_rxn03061), EC 4.2.1.99
   Methylisocitrate <=> H2O + Cis-2-Methylaconitate  (cytosol)
   Genes: Lelliottia_amnigena_S18_bc18__testmultiplegenomes.RAST.CDS.3643 or Lelliottia_amnigena_S18_bc18__testmultiplegenomes.RAST.CDS.336 or Lelliottia_amnigena_S18_bc18__testmultiplegenomes.RAST.CDS.339 or Lelliottia_amnigena_S18_bc18__testmultiplegenomes.RAST.CDS.337 or Lelliottia_amnigena_S18_bc18__testmultiplegenomes.RAST.CDS.338